L-cysteine biosynthesis III (from L-homocysteine)

Organism: Zea mays Ky21
Source: MaizeGDB_E2P2_Ky21 E2P2 pathway table (computationally predicted pathway/genome database)
The source copy stores no step order; order and directions below are inferred from shared metabolites.

Identifier: HOMOCYSDEGR-PWY
Synonyms: L-homocysteine degradation
Pathway class: L-cysteine Biosynthesis; L-homocysteine Degradation
Linked pathways: L-serine -> L-serine biosynthesis I
Evidence in the reference record: computational

Reactions in order:
1. L-homocysteine + L-serine <=> H2O + L-cystathionine (EC 4.2.1.22; CYSTATHIONINE-BETA-SYNTHASE-RXN)
   enzyme: cystathionine beta-synthase, encoded by Zm00031ab009220
2. 2-iminobutanoate + H2O => 2-oxobutanoate + ammonium (EC 3.5.99.10; RXN-15123; spontaneous)
   enzyme: 2-iminobutanoate/2-iminopropanoate deaminase, encoded by Zm00031ab336030

Genes (2): Zm00031ab009220, Zm00031ab336030
